MapMan bin: Protein biosynthesis > translation initiation > Pre-Initiation Complex (PIC) module > eIF3 mRNA-to-PIC binding complex > component eIF3c
Species: Trochodendron aralioides
Database: MapMan bin assignment (PLAZA 5.0)
Identifier: 17.4.1.3.3
Parent bin: Protein biosynthesis > translation initiation > Pre-Initiation Complex (PIC) module > eIF3 mRNA-to-PIC binding complex

Genes assigned to this bin (2):
- TAR636G0975
- TAR365G0796
